MapMan bin: Cell wall organisation > cell wall proteins > hydroxyproline-rich glycoprotein activities > arabinogalactan-protein activities
Species: Setaria italica
Database: MapMan bin assignment (PLAZA 5.0)
Identifier: 21.4.1.1
Parent bin: Cell wall organisation > cell wall proteins > hydroxyproline-rich glycoprotein activities
Child terms with annotated genes: Cell wall organisation > cell wall proteins > hydroxyproline-rich glycoprotein activities > arabinogalactan-protein activities > classical arabinogalactan protein (6); Cell wall organisation > cell wall proteins > hydroxyproline-rich glycoprotein activities > arabinogalactan-protein activities > Fasciclin-type arabinogalactan protein (FLA) (21); Cell wall organisation > cell wall proteins > hydroxyproline-rich glycoprotein activities > arabinogalactan-protein activities > Xylogen-type arabinogalactan protein (XYP/XYLP) (12); Cell wall organisation > cell wall proteins > hydroxyproline-rich glycoprotein activities > arabinogalactan-protein activities > arabinogalactan protein glycosylation (10)

Cell wall organisation > cell wall proteins > hydroxyproline-rich glycoprotein activities > arabinogalactan-protein activities > classical arabinogalactan protein (6):
- Seita.5G446300
- Seita.5G006400
- Seita.7G206900
- Seita.9G007500
- Seita.9G511600
- Seita.8G097500

Cell wall organisation > cell wall proteins > hydroxyproline-rich glycoprotein activities > arabinogalactan-protein activities > Fasciclin-type arabinogalactan protein (FLA) (21):
- Seita.9G062600
- Seita.5G263600
- Seita.6G192600
- Seita.7G133300
- Seita.1G303000
- Seita.2G038200
- Seita.1G139500
- Seita.3G217100
- Seita.3G146800
- Seita.2G242700
- Seita.2G250200
- Seita.7G133400
- Seita.5G376800
- Seita.7G206900
- Seita.2G154700
- Seita.6G201700
- Seita.1G153500
- Seita.4G125100
- Seita.4G191400
- Seita.6G110400
- Seita.7G272500

Cell wall organisation > cell wall proteins > hydroxyproline-rich glycoprotein activities > arabinogalactan-protein activities > Xylogen-type arabinogalactan protein (XYP/XYLP) (12):
Seita.2G048800, Seita.2G048900, Seita.2G050200, Seita.2G075700, Seita.3G198600, Seita.5G357100, Seita.7G125700, Seita.9G048200, Seita.9G058800, Seita.9G130100, Seita.9G508700, Seita.9G527600

Cell wall organisation > cell wall proteins > hydroxyproline-rich glycoprotein activities > arabinogalactan-protein activities > arabinogalactan protein glycosylation (10):
- Seita.5G156400
- Seita.6G133000
- Seita.9G048400
- Seita.4G055200
- Seita.3G393900
- Seita.9G048700
- Seita.2G072400
- Seita.2G072100
- Seita.6G074700
- Seita.9G132100
